# Propanoate metabolism - Polynucleobacter tropicus
KEGG pathway ptrp00640
Organism: Polynucleobacter tropicus (Prokaryotes > Bacteria > Betaproteobacteria > Polynucleobacter)
Projected from a reference pathway through KEGG orthologs, so not all of it need apply to this organism.
Class: Metabolism > Carbohydrate metabolism

[Propanoyl-CoA metabolism, propanoyl-CoA => succinyl-CoA (module M00741, partly present)]
1) Propanoyl-CoA => (S)-Methylmalonyl-CoA. ATP + Propanoyl-CoA + HCO3- <=> ADP + Orthophosphate + (S)-Methylmalonyl-CoA (R01859, EC 6.4.1.3). Catalysed by propionyl-CoA carboxylase alpha subunit: accC (DCO17_05510); propionyl-CoA carboxylase beta subunit: DCO17_05515.
2) (S)-Methylmalonyl-CoA <=> (R)-Methylmalonyl-CoA. Reaction R02765. No gene is listed for this step.
3) (R)-Methylmalonyl-CoA <=> Succinyl-CoA (R00833, EC 5.4.99.2). Catalysed by methylmalonyl-CoA mutase: DCO17_05525.

[Further reactions]
* Propenoyl-CoA <=> 3-Hydroxypropionyl-CoA. 3-Hydroxypropionyl-CoA <=> Propenoyl-CoA + H2O (R03045, EC 4.2.1.17). Catalysed by enoyl-CoA hydratase: DCO17_00790.
* 3-Oxopropanoate => Acetyl-CoA. 3-Oxopropanoate + CoA + NAD+ <=> Acetyl-CoA + CO2 + NADH + H+ (R00705, EC 1.2.1.18, 1.2.1.27). Catalysed by malonate-semialdehyde dehydrogenase (acetylating) / methylmalonate-semialdehyde dehydrogenase: mmsA (DCO17_04845).
* 3-Oxopropanoate => Acetyl-CoA. 3-Oxopropanoate + CoA + NADP+ <=> Acetyl-CoA + CO2 + NADPH + H+ (R00706, EC 1.2.1.18). Catalysed by malonate-semialdehyde dehydrogenase (acetylating) / methylmalonate-semialdehyde dehydrogenase: mmsA.
* (Z)-But-2-ene-1,2,3-tricarboxylate <=> (2S,3R)-3-Hydroxybutane-1,2,3-tricarboxylate. (2S,3R)-3-Hydroxybutane-1,2,3-tricarboxylate <=> (Z)-But-2-ene-1,2,3-tricarboxylate + H2O (R04425, EC 4.2.1.99). Catalysed by aconitate hydratase 2 / 2-methylisocitrate dehydratase: DCO17_05360.
* Propanoyl-CoA <=> Propionyladenylate. Propionyladenylate + CoA <=> AMP + Propanoyl-CoA (R00926, EC 6.2.1.1, 6.2.1.17). Catalysed by acetyl-CoA synthetase: acs (DCO17_04495); propionyl-CoA synthetase: DCO17_04910.
* Propionyladenylate <=> Propanoate. ATP + Propanoate <=> Diphosphate + Propionyladenylate (R01354, EC 6.2.1.1, 6.2.1.17). Catalysed by acetyl-CoA synthetase: acs; propionyl-CoA synthetase: DCO17_04910.
* Propanoate <=> Propanoyl-CoA. ATP + Propanoate + CoA <=> ADP + Orthophosphate + Propanoyl-CoA (R00920, EC 6.2.1.13). Catalysed by acetate---CoA ligase (ADP-forming): DCO17_06805.
* Propanoyl phosphate <=> Propanoyl-CoA. Propanoyl-CoA + Orthophosphate <=> Propanoyl phosphate + CoA (R00921, EC 2.3.1.8). Catalysed by phosphate acetyltransferase: DCO17_03330.
* Enzyme N6-(dihydrolipoyl)lysine => Enzyme N6-(lipoyl)lysine. Enzyme N6-(dihydrolipoyl)lysine + NAD+ <=> Enzyme N6-(lipoyl)lysine + NADH + H+ (R07618, EC 1.8.1.4). Catalysed by dihydrolipoyl dehydrogenase: lpdA (DCO17_05820), lpdA (DCO17_06310).
* Propanoate <=> Propanoyl phosphate. ATP + Propanoate <=> ADP + Propanoyl phosphate (R01353, EC 2.7.2.1). Catalysed by acetate kinase: DCO17_03335.
* Propenoyl-CoA => Propanoyl-CoA. Propanoyl-CoA + NADP+ <=> Propenoyl-CoA + NADPH + H+ (R00919, EC 1.3.1.-). Catalysed by acrylyl-CoA reductase (NADPH): DCO17_09880.
* 3-Oxopropanoate <=> beta-Alanine. L-Alanine + 3-Oxopropanoate <=> Pyruvate + beta-Alanine (R00907, EC 2.6.1.18). Catalysed by beta-alanine--pyruvate transaminase: DCO17_04385.
* Acetyl-CoA => Malonyl-CoA. ATP + Acetyl-CoA + HCO3- <=> ADP + Orthophosphate + Malonyl-CoA (R00742, EC 6.4.1.2). Catalysed by acetyl-CoA carboxylase, biotin carboxylase subunit: accC (DCO17_01085); acetyl-CoA carboxylase carboxyl transferase subunit alpha: DCO17_05730; acetyl-CoA carboxylase carboxyl transferase subunit beta: DCO17_06090; acetyl-CoA carboxylase biotin carboxyl carrier protein: DCO17_01090.
* Malonyl-CoA => Acetyl-CoA. Malonyl-CoA <=> Acetyl-CoA + CO2 (R00233, EC 4.1.1.9). Catalysed by malonyl-CoA decarboxylase: DCO17_03745.
* (S)-Methylmalonyl-CoA => Propanoyl-CoA. (S)-Methylmalonyl-CoA <=> Propanoyl-CoA + CO2 (R00923, EC 4.1.1.-). Catalysed by methylmalonyl-CoA decarboxylase: DCO17_03500.
* (S)-Methylmalonate semialdehyde => Propanoyl-CoA. (S)-Methylmalonate semialdehyde + CoA + NAD+ <=> Propanoyl-CoA + CO2 + NADH + H+ (R00935, EC 1.2.1.27). Catalysed by malonate-semialdehyde dehydrogenase (acetylating) / methylmalonate-semialdehyde dehydrogenase: mmsA.
* Succinate <=> Succinyl-CoA. ATP + Succinate + CoA <=> ADP + Orthophosphate + Succinyl-CoA (R00405, EC 6.2.1.5). Catalysed by succinyl-CoA synthetase alpha subunit: DCO17_09145; succinyl-CoA synthetase beta subunit: DCO17_09150.
